Organism: Shewanella livingstonensis. Proteins placed by automatic annotation (unreviewed entries).

Sub-pathway: sn-glycerol 3-phosphate from glycerol
Step 1 of 1: glycerol kinase (EC 2.7.1.30). Genes: glpK (EGC82_02740, A0A3G8LQ81)
  glycerol + ATP = sn-glycerol 3-phosphate + ADP + H(+) [RHEA:21644]

Pathway: glycerol degradation via glycerol kinase pathway (polyol metabolism) in Shewanella livingstonensis.
